# Lipopolysaccharide biosynthesis - Dolichospermum sp. UHCC 0315A
KEGG pathway dou00540
Organism: Dolichospermum sp. UHCC 0315A (Prokaryotes > Bacteria > Cyanobacteriota > Dolichospermum)
Derived from the reference map by orthology, which does not show that the pathway is active here.
Class: Metabolism > Glycan biosynthesis and metabolism

Reactions
* UDP-N-acetyl-alpha-D-glucosamine => UDP-3-O-(3-hydroxytetradecanoyl)-N-acetylglucosamine. (3R)-3-Hydroxytetradecanoyl-[acyl-carrier protein] + UDP-N-acetyl-alpha-D-glucosamine <=> Acyl-carrier protein + UDP-3-O-(3-hydroxytetradecanoyl)-N-acetylglucosamine (R04567, EC 2.3.1.129). Catalysed by UDP-N-acetylglucosamine acyltransferase: lpxA (BMF77_02963).
* UDP-3-O-(3-hydroxytetradecanoyl)-N-acetylglucosamine => UDP-3-O-(3-hydroxytetradecanoyl)-D-glucosamine. UDP-3-O-(3-hydroxytetradecanoyl)-N-acetylglucosamine + H2O <=> UDP-3-O-(3-hydroxytetradecanoyl)-D-glucosamine + Acetate (R04587, EC 3.5.1.108). Catalysed by UDP-3-O-[3-hydroxymyristoyl] N-acetylglucosamine deacetylase: lpxC (BMF77_02965).
* UDP-3-O-(3-hydroxytetradecanoyl)-D-glucosamine => UDP-2,3-bis(3-hydroxytetradecanoyl)glucosamine. UDP-3-O-(3-hydroxytetradecanoyl)-D-glucosamine + (3R)-3-Hydroxytetradecanoyl-[acyl-carrier protein] <=> UDP-2,3-bis(3-hydroxytetradecanoyl)glucosamine + Acyl-carrier protein (R04550, EC 2.3.1.191). Catalysed by UDP-3-O-[3-hydroxymyristoyl] glucosamine N-acyltransferase: lpxD (BMF77_02108).
* UDP-2,3-bis(3-hydroxytetradecanoyl)glucosamine + Lipid X => Lipid A disaccharide. UDP-2,3-bis(3-hydroxytetradecanoyl)glucosamine + Lipid X <=> UDP + Lipid A disaccharide (R04606, EC 2.4.1.182). Catalysed by lipid-A-disaccharide synthase: lpxB_1 (BMF77_02960).
